Organism: Loxodonta africana. Proteins placed by automatic annotation (unreviewed entries).

Sub-pathway: hypotaurine from L-cysteine
Step 1 of 2: cysteine dioxygenase (EC 1.13.11.20). Genes: CDO1 (G3TEW2)
  L-cysteine + O2 = 3-sulfino-L-alanine + H(+) [RHEA:20441]

Pathway: taurine biosynthesis (organosulfur biosynthesis) in Loxodonta africana.
